# Moraxella bovis SAM58106

Carbohydrate-active enzymes of this genome, by CAZy family (locus or protein name [GenBank protein]).
Taxonomy ID: 476
Lineage: cellular organisms; Bacteria; Pseudomonadati; Pseudomonadota; Gammaproteobacteria; Moraxellales; Moraxellaceae; Moraxella
Glycoside Hydrolases (GH) in 9 proteins; GlycosylTransferases (GT) in 18 proteins; Carbohydrate Esterases (CE) in 1 proteins; Carbohydrate-Binding Modules (CBM) in 8 proteins

GH3
  LP121_07870 (NagZ) [UYZ93822.1]
GH23
  LP121_11275 [UYZ94445.1]
  LP121_07340 [UYZ93728.1]
  LP121_05020 [UYZ95911.1]
  LP121_07660 [UYZ93787.1]
GH23+CBM50+CBM50+CBM50+CBM50+CBM50+CBM50
  LP121_06240 [UYZ96134.1]
GH103
  LP121_10885 [UYZ94372.1]
  LP121_02805 [UYZ95504.1]
GT2
  LP121_01370 [UYZ95248.1]
GT2+GT2
  LP121_01380 [UYZ95250.1]
  LP121_09350 [UYZ94089.1]
GT4
  LP121_09360 [UYZ94091.1]
  LP121_08195 [UYZ93879.1]
  LP121_09375 [UYZ94094.1]
GT19
  LP121_13250 [UYZ94806.1]
GT25
  LP121_09355 (fragment) [UYZ94090.1]
  LP121_09365 [UYZ94092.1]
GT28
  LP121_05495 (MurG) [UYZ96003.1]
GT30
  LP121_05975 [UYZ96088.1]
GT32
  LP121_09370 [UYZ94093.1]
GT51
  LP121_07355 (MrcB) [UYZ93731.1]
  LP121_13120 [UYZ94783.1]
  LP121_11600 (MtgA) [UYZ96342.1]
GT107+GT107
  LP121_01180 [UYZ95212.1]
GT119
  LP121_08010 (RodA) [UYZ93844.1]
  LP121_00410 [UYZ95072.1]
CE11
  LP121_00090 (LpxC) [UYZ96366.1]
CBM50
  LP121_05210 [UYZ95949.1]
  LP121_04080 (VgrG) [UYZ95746.1]
  LP121_02155 [UYZ95388.1]
  LP121_03570 (LysM) [UYZ95649.1]
  LP121_09300 [UYZ94082.1]
CBM50+CBM50
  LP121_04165 [UYZ95762.1]
CBM50+CBM50+GH19
  LP121_04135 [UYZ95757.1]